# Flagellar assembly - Acinetobacter sp. BHS4
KEGG pathway acie02040
Organism: Acinetobacter sp. BHS4 (Prokaryotes > Bacteria > other Gammaproteobacteria > Acinetobacter)
Genes are placed on KEGG's reference pathway by orthology. The organism may not use every step.
Class: Cellular Processes > Cell motility

## Genes
  rpoD (KIP84_03960): RNA polymerase sigma factor RpoD [K03086]
  KIP84_15250: RNA polymerase factor sigma-54 [K03092]
